Aminosugar metabolism in Atopobium vaginae PB189 T1 4
Subsystem of AGORA2 Atopobium vaginae PB189 T1 4, a genome-scale metabolic model of Atopobium vaginae PB189 T1 4, version 2.01. It holds 10 reactions and 8 genes.

reaction | equation | compartment | EC | gene rule | PMID
N-acetylmannosamine 6-phosphate epimerase | N-acetyl-D-mannosamine 6-phosphate(2-) ⇌ N-acetyl-D-glucosamine 6-phosphate(2-) | cytosol | 5.1.3.9 | HMPREF9248_RS05795 | -
N-Acetylglucosamine-6-Phosphate Deacetylase | N-acetyl-D-glucosamine 6-phosphate(2-) + H2O → Acetate + D-Glucosamine 6-phosphate | cytosol | 3.5.1.25 | HMPREF9248_RS03615 | -
Glucosamine-6-Phosphate Deaminase | D-Glucosamine 6-phosphate + H2O → D-Fructose 6-phosphate + Ammonium | cytosol | 3.5.99.6 | HMPREF9248_RS00005 | -
Glutamine-Fructose-6-Phosphate Transaminase | D-Fructose 6-phosphate + L-glutamine → D-Glucosamine 6-phosphate + L-glutamate | cytosol | 2.6.1.16 | HMPREF9248_RS01960 | -
UDP-N-Acetylglucosamine Diphosphorylase | N-Acetyl-D-glucosamine 1-phosphate + H+ + UTP → Diphosphate + UDP-N-acetyl-alpha-D-glucosamine(2-) | cytosol | 2.7.7.23 | HMPREF9248_RS04545 and HMPREF9248_RS04545 | -
UDP-N-acetylglucosamine 2-epimerase | UDP-N-acetyl-alpha-D-glucosamine(2-) ⇌ UDP-N-acetyl-D-mannosamine | cytosol | 5.1.3.14 | - | -
beta-1,4-N-acetylmannosaminyltransferase | UDP-N-acetyl-D-mannosamine + Undecaprenyl diphospho N-acetyl-glucosamine ⇌ N-Acetyl-beta-D-mannosaminyl-1,4-N-acetyl-D- glucosaminyldiphosphoundecaprenol + H+ + UDP | cytosol | 2.4.1.187 | - | -
UDP-N-Acetylglucosamine 4-Epimerase | UDP-N-acetyl-alpha-D-glucosamine(2-) ⇌ UDP-N-acetyl-D-galactosamine(2-) | cytosol | 5.1.3.7 | HMPREF9248_RS04525 | -
UDP-N-acetylglucosamine 1-carboxyvinyltransferase (EC 2.5.1.7) | Phosphoenolpyruvate + UDP-N-acetyl-alpha-D-glucosamine(2-) ⇌ phosphate + UDP-N-acetyl-3-O-(1-carboxyvinyl)-D-glucosamine | cytosol | 2.5.1.7 | HMPREF9248_RS01460 | -
UDPgalactopyranose mutase | UDP-D-galactose(2-) → UDP-D-galacto-1,4-furanose | cytosol | 5.4.99.9 | HMPREF9248_RS00135 | -